A KEGG organism pathway
Organism: Pimephales promelas (fathead minnow) (Eukaryotes > Animals > Fishes > Cypriniformes)
Projected from a reference pathway through KEGG orthologs, so not all of it need apply to this organism.

Interactions and regulation (reference wiring, genes placed by orthology):
rfng group (rfng, mfng, lfng, 120468972 [FNG]) activates and inhibits notch1b group (notch1b, notch1a, notch2, notch3).
notch1b group activates dtx3 group (dtx3, dtx4a, dtx2, dtx1, dtx4b, si:dkey-3h3.3, 120473412 [DTX], 120473413 [DTX]).
notch1b group is linked to rbpjb/rbpja/rbpjl via Notch intracellular domain.
rbpjb/rbpja/rbpjl induces expression of hes1 group (hes1, hes4, her12, her15.1, her2, 120480450 [HES5]), heyl/hey1/hey2 and nrarpa.
dlb group (dlb, dlc, dla, dldh, dll4) activates notch1b group.
jag1b group (jag1b, jag1a, jag2a, jag2b) activates and inhibits notch1b group.
adam17a/adam17b activates notch1b group.
numbl/numb/120481031 [NUMBL] inhibits notch1b group.
itchb/itcha inhibits notch1b group by ubiquitination.
The complex of aph1b/120481841 [APH1]/zgc:114200 + psen1 + psenen + ncstn activates notch1b group.
The complex of ep300b group (ep300b, ep300a, crebbpb, crebbpa, kat2b, kat2a) + maml1/maml2/maml3 activates rbpjb/rbpja/rbpjl.
dvl3b group (dvl3b, dvl1a, dvl2, dvl1b, dvl3a) inhibits notch1b group.
spen/si:ch1073-335m2.2 inhibits rbpjb/rbpja/rbpjl.
The complex of hdac1 + ctbp1l group (ctbp1l, ctbp2l, ctbp1, ctbp2a) inhibits rbpjb/rbpja/rbpjl.
hes1/hes4 inhibits rbpjb/rbpja/rbpjl.
The complex of hdac1 + tle3b group (tle3b, tle3a, tle2b, tle2a) inhibits rbpjb/rbpja/rbpjl.
The complex of hdac1 + cirsr + ncor2 inhibits rbpjb/rbpja/rbpjl.
nrarpa inhibits rbpjb/rbpja/rbpjl.
atxn1b group (atxn1b, atxn1a, zmp:0000000926, 120464188 [ATXN1], 120477816 [ATXN1]) inhibits rbpjb/rbpja/rbpjl.

Genes:
dvl3b (120459909): segment polarity protein dishevelled [K02353]
dvl1a (120463562): segment polarity protein dishevelled homolog DVL-1 isoform X1 [K02353]
dvl2 (120470251): segment polarity protein dishevelled homolog DVL-2 [K02353]
dvl1b (120480699): segment polarity protein dishevelled [K02353]
dvl3a (120482843): segment polarity protein dishevelled homolog DVL-3a [K02353]
dvl1b (120495188): segment polarity protein dishevelled homolog DVL-1b [K02353]
notch1b (120471865): Notch 1 [K02599]
notch1a (120484180): Notch 1 [K02599]
ctbp1l (120460716): C-terminal-binding protein 1 [K04496; EC 1.1.1.428]
ctbp2l (120462565): C-terminal binding protein 2, like isoform X1 [K04496; EC 1.1.1.428]
ctbp1 (120481577): C-terminal-binding protein 1 isoform X1 [K04496; EC 1.1.1.428]
ctbp2a (120485956): C-terminal-binding protein 2a isoform X1 [K04496; EC 1.1.1.428]
tle3b (120464186): transducin-like enhancer protein 3-B isoform X1 [K04497]
tle3a (120487670): transducin-like enhancer protein 3-A isoform X1 [K04497]
tle2b (120495357): LOW QUALITY PROTEIN: transducin-like enhancer protein 4 [K04497]
tle2a (120495359): transducin-like enhancer protein 2a isoform X1 [K04497]
ep300b (120462301): histone acetyltransferase p300 isoform X1 [K04498; EC 2.3.1.48]
ep300a (120464026): histone acetyltransferase p300 isoform X1 [K04498; EC 2.3.1.48]
crebbpb (120489504): CREB-binding protein-like [K04498; EC 2.3.1.48]
crebbpa (120495222): CREB-binding protein isoform X1 [K04498; EC 2.3.1.48]
psen1 (120462472): presenilin-1 isoform X1 [K04505; EC 3.4.23.-]
itchb (120481003): itchy E3 ubiquitin protein ligase b [K05632; EC 2.3.2.26]
itcha (120493851): itchy E3 ubiquitin protein ligase a isoform X1 [K05632; EC 2.3.2.26]
120468972: beta-1,3-N-acetylglucosaminyltransferase radical fringe [K05948; EC 2.4.1.222]
rfng (120469034): beta-1,3-N-acetylglucosaminyltransferase radical fringe-like [K05948; EC 2.4.1.222]
mfng (120486334): beta-1,3-N-acetylglucosaminyltransferase manic fringe [K05948; EC 2.4.1.222]
lfng (120489737): beta-1,3-N-acetylglucosaminyltransferase lunatic fringe [K05948; EC 2.4.1.222]
dlb (120461786): delta [K06051]
dlc (120478800): delta [K06051]
dla (120488680): delta [K06051]
dldh (120492418): delta [K06051]
dll4 (120493850): delta [K06051]
jag1b (120463989): jagged-1 [K06052]
jag1a (120489750): jagged-1 [K06052]
rbpjb (120477753): recombination signal binding protein for immunoglobulin kappa J region b [K06053]
rbpja (120481221): recombination signal binding protein for immunoglobulin kappa J region a [K06053]
rbpjl (120494061): recombining binding protein suppressor of hairless-like protein isoform X1 [K06053]
hes1 (120460059): hairy-related 6 [K06054]
hes4 (120463831): hairy-related 9 [K06054]
her12 (120463659): hairy-related 12 [K06055]
120480450: transcription factor HES-5-like [K06055]
her15.1 (120480655): hairy and enhancer of split-related 15, tandem duplicate 1 [K06055]
her2 (120480764): hairy-related 2 [K06055]
numbl (120478778): numb-like protein isoform X1 [K06057]
numb (120481018): protein numb homolog isoform X1 [K06057]
120481031: protein numb homolog isoform X1 [K06057]
si:dkey-3h3.3 (120461865): deltex [K06058; EC 2.3.2.27]
dtx3 (120463485): deltex [K06058; EC 2.3.2.27]
dtx4a (120470122): deltex [K06058; EC 2.3.2.27]
dtx2 (120472267): deltex [K06058; EC 2.3.2.27]
120473412: deltex [K06058; EC 2.3.2.27]
120473413: deltex [K06058; EC 2.3.2.27]
dtx1 (120484229): deltex [K06058; EC 2.3.2.27]
dtx4b (120491333): deltex [K06058; EC 2.3.2.27]
adam17a (120476738): disintegrin and metalloproteinase domain-containing protein 17a isoform X1 [K06059; EC 3.4.24.86]
adam17b (120493978): disintegrin and metalloproteinase domain-containing protein 17 [K06059; EC 3.4.24.86]
maml1 (120464319): mastermind [K06061]
maml2 (120470559): mastermind [K06061]
maml3 (120492324): mastermind [K06061]
kat2b (120483792): histone acetyltransferase KAT2B [K06062; EC 2.3.1.48]
kat2a (120489900): histone acetyltransferase KAT2A [K06062; EC 2.3.1.48]
ncor2 (120485871): nuclear receptor corepressor 2 [K06065]
cirsr (120490083): CBF1 interacting corepressor [K06066]
hdac1 (120485246): histone deacetylase 1 isoform X1 [K06067; EC 3.5.1.98]
psenen (120478618): presenilin enhancer 2 [K06170]
ncstn (120471314): nicastrin [K06171]
aph1b (120473144): gamma-secretase subunit APH-1 [K06172]
120481841: gamma-secretase subunit APH-1 [K06172]
zgc:114200 (120482814): gamma-secretase subunit APH-1 [K06172]
heyl (120485269): hairy\/enhancer-of-split related with YRPW motif-like protein [K09091]
hey1 (120485456): hairy\/enhancer-of-split related with YRPW motif protein 1 [K09091]
hey2 (120493348): hairy\/enhancer-of-split related with YRPW motif protein 2 [K09091]
notch2 (120482628): Notch 2 [K20994]
notch3 (120489311): Notch 3 [K20995]
jag2a (120479433): jagged-2 [K21635]
jag2b (120493921): jagged-2 [K21635]
120464188: ataxin-1 [K23616]
120477816: ataxin-1 [K23616]
atxn1b (120484531): ataxin-1 [K23616]
atxn1a (120485343): ataxin-1 [K23616]
zmp:0000000926 (120494023): ataxin-1 [K23616]
spen (120462912): msx2-interacting protein isoform X1 [K25100]
si:ch1073-335m2.2 (120486460): msx2-interacting protein isoform X1 [K25100]
nrarpa (120482809): Notch-regulated ankyrin repeat-containing protein [K26480]

The pathway described above: Notch signaling pathway - Pimephales promelas (fathead minnow)
KEGG pathway pprm04330
Class: Environmental Information Processing > Signal transduction
